Organism: Nicoletella semolina. Proteins placed by automatic annotation (unreviewed entries).

Sub-pathway: L-asparagine from L-aspartate (ammonia route)
Step 1 of 1: aspartate--ammonia ligase (EC 6.3.1.1). Genes: asnA (EV693_102253, A0A4R2NBS0)
  L-aspartate + NH4(+) + ATP = L-asparagine + AMP + diphosphate + H(+) [RHEA:11372]

Pathway: L-asparagine biosynthesis (amino-acid biosynthesis) in Nicoletella semolina.
